Target: Tarbp2
Organism: Rattus norvegicus (translated from human by orthology)
Identifier: Q3SWU0
Protein name: RISC-loading complex subunit TARBP2

Regulation collected from pathway and interaction resources:
- A6JER2 activates Tarbp2 [BioGRID, DIP, DOMINO, HINT, HPRD, IntAct, Lit-BM-17, SPIKE, Wang; PMID 15973356, 28174252, 19668211, 19820710, 19836333, 16424907, 16142218, 21858095, 23622242, 23661684, 25446899, 25557550, 29706542, 33328224, 19804757, 24778252, 17145710]
- A0A0G2K100 acts on Tarbp2 [HINT, HPRD, InnateDB, Lit-BM-17, PhosphoPoint; PMID 11438532, 14585331, 21903422, 7568151, 10330179]
- Akt1 (RAC-alpha serine/threonine-protein kinase) activates Tarbp2 [PhosphoSite, SIGNOR; PMID 27407113]
- Rps6kb1 (Ribosomal protein S6 kinase beta-1) activates Tarbp2 [PhosphoSite, SIGNOR; PMID 27407113]
- Rps6kb2 activates Tarbp2 [PhosphoSite, SIGNOR; PMID 27407113]
- Foxp3 regulates transcription of Tarbp2 [HTRIdb; PMID 20554955]
- Phosphorylation at Ser285 by Rps6kb1 [PhosphoSite, SIGNOR; PMID 27407113]; Rps6kb2 [PhosphoSite, SIGNOR; PMID 27407113]; Akt1 [PhosphoSite, SIGNOR; PMID 27407113]
- Phosphorylation at Ser288 by Rps6kb1 [SIGNOR; PMID 27407113]; Rps6kb2 [SIGNOR; PMID 27407113]; Akt1 [SIGNOR; PMID 27407113]
- Binding partners, no direction known: A0A0G2JV89 [HINT, IntAct; PMID 33961781, 25416956]; A6HMH8 [HINT, HPRD, HuRI, IntAct, Lit-BM-17, SPIKE; PMID 16424907, 25910212, 29231267, 33961781, 21900206, 25416956, 32296183, 24778252]; A6HYZ2 [HPRD, Lit-BM-17, SPIKE; PMID 11443112, 16713569]; Ago2 [HINT, HPRD, IntAct, SPIKE; PMID 16424907, 17932509, 18178619, 19716330, 19820710, 23622242, 23636329]; Nf2 [HPRD, SPIKE; PMID 15123692, 16189514]; Tarbp2 [BioGRID, HINT, HPRD, HuRI, IntAct, Lit-BM-17; PMID 14585207, 11438532, 7568151, 20211142, 25416956, 32296183]; Traf4 [HPRD, SPIKE; PMID 12023963, 16189514]; Zmat3 [HINT, HuRI; PMID 34133714]